A KEGG organism pathway
Organism: Thermobifida alba (Prokaryotes > Bacteria > Actinomycetota > Thermobifida)
The steps and any description are KEGG's general ones. This genome's genes are matched to them by orthology.
Only part of this genome's gene assignments is listed here.

Reaction sequence 1:
1) Phosphoenolpyruvate + CO2 => Oxaloacetate. Orthophosphate + Oxaloacetate <=> H2O + Phosphoenolpyruvate + CO2 (R00345, EC 4.1.1.31). Catalysed by phosphoenolpyruvate carboxylase: FOF52_13055.
2) Oxaloacetate => (S)-Malate. (S)-Malate + NAD+ <=> Oxaloacetate + NADH + H+ (R00342, EC 1.1.1.37). Catalysed by malate dehydrogenase: FOF52_17685.

Reaction sequence 2 (genes listed for only part of it):
1) CO2 + D-Ribulose 1,5-bisphosphate => 3-Phospho-D-glycerate. Reaction R00024.
2) 3-Phospho-D-glycerate => 3-Phospho-D-glyceroyl phosphate. Reaction R01512.
3) 3-Phospho-D-glyceroyl phosphate => D-Glyceraldehyde 3-phosphate. D-Glyceraldehyde 3-phosphate + Orthophosphate + NAD+ <=> 3-Phospho-D-glyceroyl phosphate + NADH + H+ (R01061, EC 1.2.1.12). Catalysed by glyceraldehyde 3-phosphate dehydrogenase (phosphorylating): gap (FOF52_09880).
4) D-Glyceraldehyde 3-phosphate => Glycerone phosphate. Reaction R01015.
5) D-Glyceraldehyde 3-phosphate + Glycerone phosphate => D-Fructose 1,6-bisphosphate. D-Fructose 1,6-bisphosphate <=> Glycerone phosphate + D-Glyceraldehyde 3-phosphate (R01068, EC 4.1.2.13). Catalysed by fructose-bisphosphate aldolase, class II: fbaA (FOF52_16095).
6) D-Fructose 1,6-bisphosphate => D-Fructose 6-phosphate. D-Fructose 1,6-bisphosphate + H2O <=> D-Fructose 6-phosphate + Orthophosphate (R00762, EC 3.1.3.11). Catalysed by fructose-1,6-bisphosphatase II: glpX (FOF52_20110).
7) D-Fructose 6-phosphate + D-Glyceraldehyde 3-phosphate <=> D-Erythrose 4-phosphate + D-Xylulose 5-phosphate (R01067, EC 2.2.1.1). Catalysed by transketolase: FOF52_09785.
8) D-Erythrose 4-phosphate + Glycerone phosphate => Sedoheptulose 1,7-bisphosphate. Sedoheptulose 1,7-bisphosphate <=> Glycerone phosphate + D-Erythrose 4-phosphate (R01829, EC 4.1.2.13). Catalysed by fructose-bisphosphate aldolase, class II: fbaA.
9) From the product of step 7: D-Erythrose 4-phosphate + D-Fructose 6-phosphate => Sedoheptulose 7-phosphate + D-Glyceraldehyde 3-phosphate. Sedoheptulose 7-phosphate + D-Glyceraldehyde 3-phosphate <=> D-Erythrose 4-phosphate + D-Fructose 6-phosphate (R08575, EC 2.2.1.2). Catalysed by transaldolase: tal (FOF52_09790).
10) From the product of step 8: Sedoheptulose 1,7-bisphosphate => Sedoheptulose 7-phosphate. Reaction R01845.
11) Sedoheptulose 7-phosphate + D-Glyceraldehyde 3-phosphate <=> D-Ribose 5-phosphate + D-Xylulose 5-phosphate (R01641, EC 2.2.1.1). Catalysed by transketolase: FOF52_09785.
12) D-Ribose 5-phosphate <=> D-Ribulose 5-phosphate (R01056, EC 5.3.1.6). Catalysed by ribose 5-phosphate isomerase B: FOF52_11035.
13) From the product of step 11: D-Xylulose 5-phosphate => D-Ribulose 5-phosphate. D-Ribulose 5-phosphate <=> D-Xylulose 5-phosphate (R01529, EC 5.1.3.1). Catalysed by ribulose-phosphate 3-epimerase: rpe (FOF52_02165).
14) D-Ribulose 5-phosphate => D-Ribulose 1,5-bisphosphate. Reaction R01523.

Name of this pathway: Carbon fixation in photosynthetic organisms - Thermobifida alba
KEGG pathway talx00710
Class: Metabolism > Energy metabolism

Modules complete in this genome:
* CAM (Crassulacean acid metabolism), dark (M00168)
